Streptomycin biosynthesis - Taylorella asinigenitalis MCE3
KEGG pathway tas00521
Organism: Taylorella asinigenitalis MCE3 (Prokaryotes > Bacteria > Betaproteobacteria > Taylorella)
Genes are placed on KEGG's reference pathway by orthology. The organism may not use every step.
Class: Metabolism > Biosynthesis of other secondary metabolites

Reactions:
dTDP-glucose => dTDP-4-oxo-6-deoxy-D-glucose. dTDP-glucose <=> dTDP-4-oxo-6-deoxy-D-glucose + H2O (R06513, EC 4.2.1.46). Catalysed by dTDP-glucose 4,6-dehydratase: TASI_0064.
dTDP-4-dehydro-beta-L-rhamnose => dTDP-L-rhamnose. dTDP-L-rhamnose + NADP+ <=> dTDP-4-dehydro-beta-L-rhamnose + NADPH + H+ (R02777, EC 1.1.1.133). Catalysed by dTDP-4-dehydrorhamnose reductase: TASI_0600.
D-Glucose 1-phosphate <=> D-Glucose 6-phosphate (R08639, EC 5.4.2.2). Catalysed by phosphomannomutase / phosphoglucomutase: TASI_0329.
1D-myo-Inositol 3-phosphate => myo-Inositol. 1D-myo-Inositol 3-phosphate + H2O <=> myo-Inositol + Orthophosphate (R01187, EC 3.1.3.25). Catalysed by myo-inositol-1(or 4)-monophosphatase: TASI_0639.
